Urea cycle in Cerasibacillus terrae

Class: Nitrogen metabolism. Proteins placed by automatic annotation (unreviewed entries).

Sub-pathway: L-ornithine and urea from L-arginine
Step 1 of 1: arginase (EC 3.5.3.1). Genes: rocF (FHP05_10660, A0A5C8NPD1)
  L-arginine + H2O = urea + L-ornithine [RHEA:20569]
